# Lj2g3v2113110 targets (part 4 of 4)

Organism: Lotus japonicus
Source: PlantRegMap
Method: promoter scan with the factor's binding motif, no further support

Genes with the motif in their promoter, continued:
Lj4g3v0177650, Lj4g3v0189920, Lj4g3v0189960, Lj4g3v0189970, Lj4g3v0190030, Lj4g3v0227800, Lj4g3v0244090, Lj4g3v0254190, Lj4g3v0256440, Lj4g3v0280790, Lj4g3v0280920, Lj4g3v0280930, Lj4g3v0280940, Lj4g3v0281050, Lj4g3v0286210, Lj4g3v0286250, Lj4g3v0288380, Lj4g3v0298390, Lj4g3v0299440, Lj4g3v0335760, Lj4g3v0336300, Lj4g3v0336350, Lj4g3v0336470, Lj4g3v0336600, Lj4g3v0336620,
Lj4g3v0336630, Lj4g3v0336680, Lj4g3v0336780, Lj4g3v0336810, Lj4g3v0336830, Lj4g3v0336870, Lj4g3v0338010, Lj4g3v0338250, Lj4g3v0338260, Lj4g3v0338280, Lj4g3v0338290, Lj4g3v0338300, Lj4g3v0338320, Lj4g3v0340660, Lj4g3v0340670, Lj4g3v0340710, Lj4g3v0340800, Lj4g3v0340850, Lj4g3v0340910, Lj4g3v0341040, Lj4g3v0341110, Lj4g3v0353390, Lj4g3v0353480, Lj4g3v0365680, Lj4g3v0386050,
Lj4g3v0386220, Lj4g3v0388260, Lj4g3v0388270, Lj4g3v0388280, Lj4g3v0409430, Lj4g3v0409480, Lj4g3v0409490, Lj4g3v0409550, Lj4g3v0411580, Lj4g3v0412760, Lj4g3v0422980, Lj4g3v0423010, Lj4g3v0423020, Lj4g3v0423030, Lj4g3v0423110, Lj4g3v0423150, Lj4g3v0423160, Lj4g3v0423230, Lj4g3v0424250, Lj4g3v0445400, Lj4g3v0445420, Lj4g3v0445490, Lj4g3v0445520, Lj4g3v0445540, Lj4g3v0448950,
Lj4g3v0450090, Lj4g3v0450100, Lj4g3v0450110, Lj4g3v0450150, Lj4g3v0450160, Lj4g3v0450170, Lj4g3v0450260, Lj4g3v0450270, Lj4g3v0450280, Lj4g3v0450330, Lj4g3v0450370, Lj4g3v0450410, Lj4g3v0450510, Lj4g3v0450600, Lj4g3v0450680, Lj4g3v0450730, Lj4g3v0450760, Lj4g3v0450920, Lj4g3v0451240, Lj4g3v0451260, Lj4g3v0451270, Lj4g3v0462400, Lj4g3v0462460, Lj4g3v0462510, Lj4g3v0462530,
Lj4g3v0462640, Lj4g3v0462650, Lj4g3v0462670, Lj4g3v0462680, Lj4g3v0462690, Lj4g3v0462710, Lj4g3v0462720, Lj4g3v0462740, Lj4g3v0472810, Lj4g3v0473200, Lj4g3v0473360, Lj4g3v0473420, Lj4g3v0473610, Lj4g3v0473750, Lj4g3v0473780, Lj4g3v0483970, Lj4g3v0484170, Lj4g3v0484200, Lj4g3v0484340, Lj4g3v0484390, Lj4g3v0484400, Lj4g3v0484520, Lj4g3v0484790, Lj4g3v0484810, Lj4g3v0485390,
Lj4g3v0485400, Lj4g3v0485410, Lj4g3v0485610, Lj4g3v0485920, Lj4g3v0485930, Lj4g3v0485940, Lj4g3v0486110, Lj4g3v0486130, Lj4g3v0486250, Lj4g3v0496540, Lj4g3v0496720, Lj4g3v0496760, Lj4g3v0496780, Lj4g3v0506820, Lj4g3v0506930, Lj4g3v0509030, Lj4g3v0510080, Lj4g3v0510130, Lj4g3v0510220, Lj4g3v0510290, Lj4g3v0513470, Lj4g3v0524580, Lj4g3v0537660, Lj4g3v0573950, Lj4g3v0575200,
Lj4g3v0575250, Lj4g3v0575360, Lj4g3v0575430, Lj4g3v0575620, Lj4g3v0586760, Lj4g3v0586790, Lj4g3v0587820, Lj4g3v0599890, Lj4g3v0620040, Lj4g3v0620090, Lj4g3v0620180, Lj4g3v0620290, Lj4g3v0620780, Lj4g3v0630810, Lj4g3v0630860, Lj4g3v0630870, Lj4g3v0630880, Lj4g3v0631040, Lj4g3v0631050, Lj4g3v0631060, Lj4g3v0631070, Lj4g3v0631080, Lj4g3v0631120, Lj4g3v0632200, Lj4g3v0633230,
Lj4g3v0633250, Lj4g3v0633260, Lj4g3v0633480, Lj4g3v0633570, Lj4g3v0644090, Lj4g3v0654280, Lj4g3v0654290, Lj4g3v0654420, Lj4g3v0654470, Lj4g3v0654550, Lj4g3v0654580, Lj4g3v0654600, Lj4g3v0654670, Lj4g3v0668010, Lj4g3v0668170, Lj4g3v0668290, Lj4g3v0668320, Lj4g3v0669650, Lj4g3v0669770, Lj4g3v0669810, Lj4g3v0669820, Lj4g3v0669830, Lj4g3v0684190, Lj4g3v0684250, Lj4g3v0685430,
Lj4g3v0686480, Lj4g3v0686560, Lj4g3v0709680, Lj4g3v0732800, Lj4g3v0743840, Lj4g3v0756970, Lj4g3v0758180, Lj4g3v0758190, Lj4g3v0758340, Lj4g3v0768450, Lj4g3v0768580, Lj4g3v0769750, Lj4g3v0770770, Lj4g3v0770840, Lj4g3v0770850, Lj4g3v0770880, Lj4g3v0770890, Lj4g3v0770910, Lj4g3v0771140, Lj4g3v0772180, Lj4g3v0783210, Lj4g3v0793280, Lj4g3v0816850, Lj4g3v0816910, Lj4g3v0843260,
Lj4g3v0843280, Lj4g3v0866430, Lj4g3v0867530, Lj4g3v0877630, Lj4g3v0877670, Lj4g3v0877680, Lj4g3v0879020, Lj4g3v0879060, Lj4g3v0879070, Lj4g3v0879120, Lj4g3v0879140, Lj4g3v0879180, Lj4g3v0879200, Lj4g3v0879210, Lj4g3v0911390, Lj4g3v0938830, Lj4g3v0949920, Lj4g3v0962170, Lj4g3v0962200, Lj4g3v0962290, Lj4g3v0972330, Lj4g3v0975440, Lj4g3v0975470, Lj4g3v0975550, Lj4g3v0975560,
Lj4g3v0985590, Lj4g3v0985710, Lj4g3v0985750, Lj4g3v0987810, Lj4g3v0987820, Lj4g3v0998900, Lj4g3v0998910, Lj4g3v1037680, Lj4g3v1037710, Lj4g3v1037740, Lj4g3v1037750, Lj4g3v1062130, Lj4g3v1062170, Lj4g3v1062220, Lj4g3v1062290, Lj4g3v1072390, Lj4g3v1073430, Lj4g3v1073570, Lj4g3v1073580, Lj4g3v1073790, Lj4g3v1083840, Lj4g3v1083860, Lj4g3v1085020, Lj4g3v1085030, Lj4g3v1087120,
Lj4g3v1089400, Lj4g3v1090530, Lj4g3v1096010, Lj4g3v1097270, Lj4g3v1107350, Lj4g3v1107370, Lj4g3v1107380, Lj4g3v1107440, Lj4g3v1107500, Lj4g3v1107510, Lj4g3v1107550, Lj4g3v1107560, Lj4g3v1107570, Lj4g3v1107580, Lj4g3v1107760, Lj4g3v1107790, Lj4g3v1107980, Lj4g3v1108080, Lj4g3v1108090, Lj4g3v1108330, Lj4g3v1108350, Lj4g3v1108360, Lj4g3v1130570, Lj4g3v1130590, Lj4g3v1140610,
Lj4g3v1141710, Lj4g3v1141730, Lj4g3v1151770, Lj4g3v1151860, Lj4g3v1153100, Lj4g3v1153110, Lj4g3v1154340, Lj4g3v1154400, Lj4g3v1154480, Lj4g3v1200870, Lj4g3v1202060, Lj4g3v1202070, Lj4g3v1202180, Lj4g3v1212340, Lj4g3v1212390, Lj4g3v1213500, Lj4g3v1215080, Lj4g3v1219410, Lj4g3v1219420, Lj4g3v1223740, Lj4g3v1223830, Lj4g3v1235940, Lj4g3v1258030, Lj4g3v1259130, Lj4g3v1273490,
Lj4g3v1273500, Lj4g3v1273840, Lj4g3v1273910, Lj4g3v1286080, Lj4g3v1286120, Lj4g3v1286130, Lj4g3v1286150, Lj4g3v1286160, Lj4g3v1286170, Lj4g3v1286180, Lj4g3v1288460, Lj4g3v1303730, Lj4g3v1303740, Lj4g3v1315010, Lj4g3v1315020, Lj4g3v1316120, Lj4g3v1316130, Lj4g3v1327570, Lj4g3v1327680, Lj4g3v1327690, Lj4g3v1329090, Lj4g3v1329150, Lj4g3v1329670, Lj4g3v1329690, Lj4g3v1329710,
Lj4g3v1329720, Lj4g3v1329730, Lj4g3v1329910, Lj4g3v1330120, Lj4g3v1330360, Lj4g3v1330530, Lj4g3v1330580, Lj4g3v1330590, Lj4g3v1331720, Lj4g3v1333240, Lj4g3v1333360, Lj4g3v1333370, Lj4g3v1333540, Lj4g3v1333600, Lj4g3v1333640, Lj4g3v1334890, Lj4g3v1334900, Lj4g3v1335240, Lj4g3v1335360, Lj4g3v1335370, Lj4g3v1335380, Lj4g3v1335400, Lj4g3v1335540, Lj4g3v1335580, Lj4g3v1345710,
Lj4g3v1345750, Lj4g3v1345760, Lj4g3v1366850, Lj4g3v1388190, Lj4g3v1388370, Lj4g3v1388430, Lj4g3v1388440, Lj4g3v1388630, Lj4g3v1388810, Lj4g3v1388910, Lj4g3v1388940, Lj4g3v1389020, Lj4g3v1389080, Lj4g3v1389120, Lj4g3v1389160, Lj4g3v1389200, Lj4g3v1389380, Lj4g3v1399550, Lj4g3v1399890, Lj4g3v1399900, Lj4g3v1399950, Lj4g3v1412060, Lj4g3v1427530, Lj4g3v1438560, Lj4g3v1440710,
Lj4g3v1440770, Lj4g3v1440780, Lj4g3v1474150, Lj4g3v1489350, Lj4g3v1499370, Lj4g3v1512570, Lj4g3v1534910, Lj4g3v1534980, Lj4g3v1535000, Lj4g3v1539290, Lj4g3v1539310, Lj4g3v1539380, Lj4g3v1539390, Lj4g3v1539400, Lj4g3v1559460, Lj4g3v1561550, Lj4g3v1561580, Lj4g3v1561740, Lj4g3v1572800, Lj4g3v1576000, Lj4g3v1586940, Lj4g3v1586950, Lj4g3v1596990, Lj4g3v1597130, Lj4g3v1598200,
Lj4g3v1599240, Lj4g3v1599320, Lj4g3v1614620, Lj4g3v1632010, Lj4g3v1634180, Lj4g3v1635210, Lj4g3v1635220, Lj4g3v1635300, Lj4g3v1635380, Lj4g3v1635390, Lj4g3v1635450, Lj4g3v1635460, Lj4g3v1635540, Lj4g3v1645590, Lj4g3v1645600, Lj4g3v1647690, Lj4g3v1682040, Lj4g3v1683060, Lj4g3v1683180, Lj4g3v1683210, Lj4g3v1683260, Lj4g3v1708630, Lj4g3v1719690, Lj4g3v1719700, Lj4g3v1719710,
Lj4g3v1719800, Lj4g3v1720860, Lj4g3v1720870, Lj4g3v1720890, Lj4g3v1725050, Lj4g3v1746230, Lj4g3v1748320, Lj4g3v1773650, Lj4g3v1788170, Lj4g3v1813510, Lj4g3v1833620, Lj4g3v1876820, Lj4g3v1876840, Lj4g3v1877090, Lj4g3v1880380, Lj4g3v1880400, Lj4g3v1880490, Lj4g3v1880520, Lj4g3v1880990, Lj4g3v1881000, Lj4g3v1881260, Lj4g3v1881280, Lj4g3v1881290, Lj4g3v1881480, Lj4g3v1881500,
Lj4g3v1881590, Lj4g3v1881600, Lj4g3v1881870, Lj4g3v1881970, Lj4g3v1893240, Lj4g3v1894740, Lj4g3v1895870, Lj4g3v1895880, Lj4g3v1896180, Lj4g3v1896530, Lj4g3v1896540, Lj4g3v1931980, Lj4g3v1933240, Lj4g3v1934510, Lj4g3v1968810, Lj4g3v1970870, Lj4g3v1972130, Lj4g3v1983360, Lj4g3v1983460, Lj4g3v1983580, Lj4g3v1983630, Lj4g3v1983640, Lj4g3v1983680, Lj4g3v1983690, Lj4g3v2015140,
Lj4g3v2017250, Lj4g3v2020330, Lj4g3v2020340, Lj4g3v2020350, Lj4g3v2020420, Lj4g3v2020430, Lj4g3v2020550, Lj4g3v2023760, Lj4g3v2080400, Lj4g3v2091490, Lj4g3v2093770, Lj4g3v2094900, Lj4g3v2096040, Lj4g3v2118280, Lj4g3v2119290, Lj4g3v2120340, Lj4g3v2120410, Lj4g3v2120460, Lj4g3v2120590, Lj4g3v2139950, Lj4g3v2139990, Lj4g3v2140010, Lj4g3v2140230, Lj4g3v2141360, Lj4g3v2151420,
Lj4g3v2172480, Lj4g3v2172820, Lj4g3v2175060, Lj4g3v2176090, Lj4g3v2177100, Lj4g3v2179190, Lj4g3v2191460, Lj4g3v2191480, Lj4g3v2193560, Lj4g3v2203590, Lj4g3v2203620, Lj4g3v2214810, Lj4g3v2214880, Lj4g3v2214910, Lj4g3v2215000, Lj4g3v2215050, Lj4g3v2215150, Lj4g3v2215190, Lj4g3v2215240, Lj4g3v2215290, Lj4g3v2215300, Lj4g3v2215390, Lj4g3v2215440, Lj4g3v2225660, Lj4g3v2225670,
Lj4g3v2249020, Lj4g3v2252440, Lj4g3v2263920, Lj4g3v2263980, Lj4g3v2265090, Lj4g3v2265220, Lj4g3v2265230, Lj4g3v2265240, Lj4g3v2265250, Lj4g3v2267480, Lj4g3v2270830, Lj4g3v2270870, Lj4g3v2289240, Lj4g3v2292360, Lj4g3v2295520, Lj4g3v2295730, Lj4g3v2311370, Lj4g3v2312390, Lj4g3v2313590, Lj4g3v2313640, Lj4g3v2325780, Lj4g3v2325810, Lj4g3v2336850, Lj4g3v2337930, Lj4g3v2366230,
Lj4g3v2371610, Lj4g3v2373760, Lj4g3v2374800, Lj4g3v2374810, Lj4g3v2374840, Lj4g3v2375040, Lj4g3v2378360, Lj4g3v2400680, Lj4g3v2400860, Lj4g3v2401170, Lj4g3v2406420, Lj4g3v2406430, Lj4g3v2406440, Lj4g3v2434980, Lj4g3v2436030, Lj4g3v2467280, Lj4g3v2468330, Lj4g3v2501640, Lj4g3v2511790, Lj4g3v2512850, Lj4g3v2523910, Lj4g3v2527070, Lj4g3v2528100, Lj4g3v2539330, Lj4g3v2539340,
Lj4g3v2573620, Lj4g3v2573960, Lj4g3v2575030, Lj4g3v2578190, Lj4g3v2578210, Lj4g3v2578290, Lj4g3v2579320, Lj4g3v2580380, Lj4g3v2603590, Lj4g3v2603660, Lj4g3v2604120, Lj4g3v2604170, Lj4g3v2604240, Lj4g3v2604360, Lj4g3v2604450, Lj4g3v2604460, Lj4g3v2604580, Lj4g3v2604700, Lj4g3v2604710, Lj4g3v2616120, Lj4g3v2618240, Lj4g3v2618310, Lj4g3v2618510, Lj4g3v2628770, Lj4g3v2628850,
Lj4g3v2629890, Lj4g3v2641060, Lj4g3v2641110, Lj4g3v2655220, Lj4g3v2655230, Lj4g3v2668540, Lj4g3v2678610, Lj4g3v2691860, Lj4g3v2704660, Lj4g3v2704750, Lj4g3v2704760, Lj4g3v2704870, Lj4g3v2717070, Lj4g3v2728250, Lj4g3v2728260, Lj4g3v2729300, Lj4g3v2730440, Lj4g3v2731570, Lj4g3v2742850, Lj4g3v2742920, Lj4g3v2754280, Lj4g3v2754350, Lj4g3v2754430, Lj4g3v2765490, Lj4g3v2775570,
Lj4g3v2775620, Lj4g3v2785670, Lj4g3v2785730, Lj4g3v2785790, Lj4g3v2788160, Lj4g3v2801610, Lj4g3v2803790, Lj4g3v2803800, Lj4g3v2819910, Lj4g3v2820000, Lj4g3v2820010, Lj4g3v2820050, Lj4g3v2821280, Lj4g3v2824380, Lj4g3v2824390, Lj4g3v2827940, Lj4g3v2834070, Lj4g3v2859530, Lj4g3v2916480, Lj4g3v2916510, Lj4g3v2917640, Lj4g3v2917670, Lj4g3v2949960, Lj4g3v2949970, Lj4g3v2951130,
Lj4g3v2951150, Lj4g3v2951190, Lj4g3v2951200, Lj4g3v2963440, Lj4g3v2963460, Lj4g3v2976910, Lj4g3v2978970, Lj4g3v2989040, Lj4g3v2989060, Lj4g3v3002320, Lj4g3v3002350, Lj4g3v3002410, Lj4g3v3002440, Lj4g3v3002590, Lj4g3v3004140, Lj4g3v3004150, Lj4g3v3014330, Lj4g3v3014480, Lj4g3v3014580, Lj4g3v3014590, Lj4g3v3014750, Lj4g3v3015240, Lj4g3v3015250, Lj4g3v3015260, Lj4g3v3017350,
Lj4g3v3017400, Lj4g3v3019480, Lj4g3v3020570, Lj4g3v3043820, Lj4g3v3057210, Lj4g3v3059260, Lj4g3v3059290, Lj4g3v3061520, Lj4g3v3061540, Lj4g3v3081740, Lj4g3v3093940, Lj4g3v3093970, Lj4g3v3099230, Lj4g3v3099240, Lj4g3v3099270, Lj4g3v3099320, Lj4g3v3111670, Lj4g3v3112720, Lj4g3v3112910, Lj4g3v3112950, Lj4g3v3113050, Lj4g3v3113250, Lj4g3v3113310, Lj4g3v3113340, Lj4g3v3113430,
Lj4g3v3113440, Lj4g3v3113650, Lj4g3v3113780, Lj4g3v3113870, Lj4g3v3114350, Lj4g3v3114520, Lj4g3v3114590, Lj4g3v3114770, Lj4g3v3114850, Lj4g3v3114860, Lj5g3v0035320, Lj5g3v0035490, Lj5g3v0085130, Lj5g3v0085140, Lj5g3v0085150, Lj5g3v0085160, Lj5g3v0104730, Lj5g3v0108360, Lj5g3v0108630, Lj5g3v0108660, Lj5g3v0108670, Lj5g3v0110920, Lj5g3v0110930, Lj5g3v0155470, Lj5g3v0155510,
Lj5g3v0186640, Lj5g3v0196860, Lj5g3v0196900, Lj5g3v0197030, Lj5g3v0197040, Lj5g3v0218100, Lj5g3v0218110, Lj5g3v0243280, Lj5g3v0243290, Lj5g3v0255700, Lj5g3v0255740, Lj5g3v0279050, Lj5g3v0279310, Lj5g3v0279340, Lj5g3v0279370, Lj5g3v0290600, Lj5g3v0290640, Lj5g3v0296100, Lj5g3v0309030, Lj5g3v0309130, Lj5g3v0310150, Lj5g3v0310340, Lj5g3v0321370, Lj5g3v0322410, Lj5g3v0322430,
Lj5g3v0347600, Lj5g3v0348750, Lj5g3v0380110, Lj5g3v0391390, Lj5g3v0403740, Lj5g3v0403750, Lj5g3v0404920, Lj5g3v0404930, Lj5g3v0405030, Lj5g3v0406130, Lj5g3v0407230, Lj5g3v0409290, Lj5g3v0411350, Lj5g3v0433500, Lj5g3v0434860, Lj5g3v0466010, Lj5g3v0466020, Lj5g3v0468090, Lj5g3v0471380, Lj5g3v0471390, Lj5g3v0473530, Lj5g3v0483850, Lj5g3v0507970, Lj5g3v0508060, Lj5g3v0508280,
Lj5g3v0509540, Lj5g3v0509670, Lj5g3v0509680, Lj5g3v0510950, Lj5g3v0510960, Lj5g3v0510980, Lj5g3v0511010, Lj5g3v0521130, Lj5g3v0525270, Lj5g3v0526320, Lj5g3v0526440, Lj5g3v0526540, Lj5g3v0526580, Lj5g3v0528660, Lj5g3v0528690, Lj5g3v0528780, Lj5g3v0528900, Lj5g3v0528910, Lj5g3v0529250, Lj5g3v0529290, Lj5g3v0529380, Lj5g3v0529510, Lj5g3v0539630, Lj5g3v0539680, Lj5g3v0539690,
Lj5g3v0539850, Lj5g3v0550200, Lj5g3v0554340, Lj5g3v0586540, Lj5g3v0612020, Lj5g3v0612050, Lj5g3v0614320, Lj5g3v0614330, Lj5g3v0614570, Lj5g3v0614580, Lj5g3v0614630, Lj5g3v0614790, Lj5g3v0615030, Lj5g3v0615060, Lj5g3v0615260, Lj5g3v0615340, Lj5g3v0615410, Lj5g3v0615470, Lj5g3v0615540, Lj5g3v0615650, Lj5g3v0615720, Lj5g3v0615730, Lj5g3v0615760, Lj5g3v0615770, Lj5g3v0616000,
Lj5g3v0616040, Lj5g3v0616100, Lj5g3v0616160, Lj5g3v0616340, Lj5g3v0616380, Lj5g3v0626620, Lj5g3v0626630, Lj5g3v0626650, Lj5g3v0626730, Lj5g3v0626860, Lj5g3v0626960, Lj5g3v0641390, Lj5g3v0641430, Lj5g3v0642670, Lj5g3v0642680, Lj5g3v0659590, Lj5g3v0659610, Lj5g3v0659620, Lj5g3v0659660, Lj5g3v0659680, Lj5g3v0659690, Lj5g3v0659890, Lj5g3v0659960, Lj5g3v0670030, Lj5g3v0670110,
Lj5g3v0670120, Lj5g3v0670310, Lj5g3v0670420, Lj5g3v0670430, Lj5g3v0670480, Lj5g3v0670490, Lj5g3v0670580, Lj5g3v0670690, Lj5g3v0681030, Lj5g3v0692300, Lj5g3v0705380, Lj5g3v0705390, Lj5g3v0705410, Lj5g3v0706460, Lj5g3v0706470, Lj5g3v0706490, Lj5g3v0706500, Lj5g3v0706640, Lj5g3v0706690, Lj5g3v0710870, Lj5g3v0710960, Lj5g3v0711040, Lj5g3v0711170, Lj5g3v0712250, Lj5g3v0712320,
Lj5g3v0713370, Lj5g3v0724730, Lj5g3v0724740, Lj5g3v0746920, Lj5g3v0746930, Lj5g3v0747050, Lj5g3v0747060, Lj5g3v0767270, Lj5g3v0769430, Lj5g3v0780800, Lj5g3v0791870, Lj5g3v0802940, Lj5g3v0802980, Lj5g3v0802990, Lj5g3v0817360, Lj5g3v0817380, Lj5g3v0817400, Lj5g3v0817580, Lj5g3v0817590, Lj5g3v0817640, Lj5g3v0817650, Lj5g3v0838850, Lj5g3v0840960, Lj5g3v0841040, Lj5g3v0841050,
Lj5g3v0841060, Lj5g3v0841190, Lj5g3v0841210, Lj5g3v0841250, Lj5g3v0841320, Lj5g3v0844480, Lj5g3v0845600, Lj5g3v0855730, Lj5g3v0855840, Lj5g3v0855860, Lj5g3v0867080, Lj5g3v0868260, Lj5g3v0868280, Lj5g3v0868290, Lj5g3v0868300, Lj5g3v0868310, Lj5g3v0868330, Lj5g3v0868430, Lj5g3v0875350, Lj5g3v0875370, Lj5g3v0875390, Lj5g3v0875500, Lj5g3v0875740, Lj5g3v0875780, Lj5g3v0875910,
Lj5g3v0875920, Lj5g3v0876020, Lj5g3v0878190, Lj5g3v0878210, Lj5g3v0878240, Lj5g3v0878250, Lj5g3v0878290, Lj5g3v0878390, Lj5g3v0890580, Lj5g3v0890590, Lj5g3v0890620, Lj5g3v0900740, Lj5g3v0921080, Lj5g3v0921300, Lj5g3v0931550, Lj5g3v0941660, Lj5g3v0941700, Lj5g3v0941710, Lj5g3v0941910, Lj5g3v0962290, Lj5g3v0962330, Lj5g3v0962360, Lj5g3v0962430, Lj5g3v0962550, Lj5g3v0962640,
Lj5g3v0962680, Lj5g3v0962730, Lj5g3v0962740, Lj5g3v0962750, Lj5g3v0962810, Lj5g3v0962820, Lj5g3v0962850.2, Lj5g3v0963070, Lj5g3v0963110, Lj5g3v0963140, Lj5g3v0963180, Lj5g3v0963200, Lj5g3v0975280, Lj5g3v0975430, Lj5g3v0975490, Lj5g3v0975580, Lj5g3v0975610, Lj5g3v0975620, Lj5g3v0975660, Lj5g3v0975930, Lj5g3v0977410, Lj5g3v0998900, Lj5g3v1001970, Lj5g3v1003160, Lj5g3v1003200,
Lj5g3v1003370, Lj5g3v1003410, Lj5g3v1003420, Lj5g3v1003550, Lj5g3v1003580, Lj5g3v1003600, Lj5g3v1003730, Lj5g3v1003940, Lj5g3v1003970, Lj5g3v1004070, Lj5g3v1004090, Lj5g3v1004100, Lj5g3v1004290, Lj5g3v1004400, Lj5g3v1014540, Lj5g3v1014560, Lj5g3v1014570, Lj5g3v1014740, Lj5g3v1014750, Lj5g3v1014790, Lj5g3v1014870, Lj5g3v1014950, Lj5g3v1015080, Lj5g3v1015110, Lj5g3v1015270,
Lj5g3v1015380, Lj5g3v1015440, Lj5g3v1015480, Lj5g3v1015570, Lj5g3v1015580, Lj5g3v1015790, Lj5g3v1015800, Lj5g3v1015850, Lj5g3v1016940, Lj5g3v1017010, Lj5g3v1050300, Lj5g3v1062550, Lj5g3v1073680, Lj5g3v1073690, Lj5g3v1073710, Lj5g3v1073890, Lj5g3v1094990, Lj5g3v1097060, Lj5g3v1117120, Lj5g3v1117180, Lj5g3v1117190, Lj5g3v1117270, Lj5g3v1117310, Lj5g3v1118350, Lj5g3v1118390,
Lj5g3v1118420, Lj5g3v1118430, Lj5g3v1129520, Lj5g3v1129640, Lj5g3v1129660, Lj5g3v1131790, Lj5g3v1131800, Lj5g3v1131870, Lj5g3v1131880, Lj5g3v1131950, Lj5g3v1131970, Lj5g3v1145150, Lj5g3v1145170, Lj5g3v1145180, Lj5g3v1156330, Lj5g3v1170980, Lj5g3v1174390, Lj5g3v1176690, Lj5g3v1176780, Lj5g3v1176890, Lj5g3v1176900, Lj5g3v1187050, Lj5g3v1205500, Lj5g3v1206600, Lj5g3v1206710,
Lj5g3v1207860, Lj5g3v1207870, Lj5g3v1207880, Lj5g3v1208030, Lj5g3v1208100, Lj5g3v1208140, Lj5g3v1208310, Lj5g3v1208390, Lj5g3v1212600, Lj5g3v1222620, Lj5g3v1224660, Lj5g3v1236720, Lj5g3v1264000, Lj5g3v1302280, Lj5g3v1303350, Lj5g3v1314560, Lj5g3v1314600, Lj5g3v1326730, Lj5g3v1326740, Lj5g3v1328770, Lj5g3v1330860, Lj5g3v1341880, Lj5g3v1341890, Lj5g3v1341900, Lj5g3v1341910,
Lj5g3v1353000, Lj5g3v1354030, Lj5g3v1359450, Lj5g3v1371540, Lj5g3v1381580, Lj5g3v1401610, Lj5g3v1401630, Lj5g3v1412930, Lj5g3v1412970, Lj5g3v1415210, Lj5g3v1415240, Lj5g3v1415380, Lj5g3v1426460, Lj5g3v1426470, Lj5g3v1426480, Lj5g3v1427670, Lj5g3v1427700, Lj5g3v1427780, Lj5g3v1427960, Lj5g3v1452260, Lj5g3v1452340, Lj5g3v1484550, Lj5g3v1496720, Lj5g3v1497820, Lj5g3v1497860,
Lj5g3v1497910, Lj5g3v1497930, Lj5g3v1497940, Lj5g3v1497950, Lj5g3v1497970, Lj5g3v1497980, Lj5g3v1498060, Lj5g3v1498070, Lj5g3v1498340, Lj5g3v1498360, Lj5g3v1500420, Lj5g3v1516740, Lj5g3v1516760, Lj5g3v1529990, Lj5g3v1533320, Lj5g3v1533410, Lj5g3v1533510, Lj5g3v1548720, Lj5g3v1548730, Lj5g3v1548760, Lj5g3v1548850, Lj5g3v1596260, Lj5g3v1599630, Lj5g3v1600780, Lj5g3v1602050,
Lj5g3v1602230, Lj5g3v1602260, Lj5g3v1602340, Lj5g3v1602350, Lj5g3v1602440, Lj5g3v1604500, Lj5g3v1605530, Lj5g3v1605540, Lj5g3v1605690, Lj5g3v1615820, Lj5g3v1615830, Lj5g3v1626860, Lj5g3v1652100, Lj5g3v1692530, Lj5g3v1692560, Lj5g3v1693610, Lj5g3v1696730, Lj5g3v1696800, Lj5g3v1696840, Lj5g3v1697350, Lj5g3v1697500, Lj5g3v1697520, Lj5g3v1697530, Lj5g3v1697610, Lj5g3v1698960,
Lj5g3v1698980, Lj5g3v1699040, Lj5g3v1699050, Lj5g3v1722660, Lj5g3v1749320, Lj5g3v1759370, Lj5g3v1769400, Lj5g3v1772510, Lj5g3v1793420, Lj5g3v1796820, Lj5g3v1796830, Lj5g3v1796890, Lj5g3v1808060, Lj5g3v1811100, Lj5g3v1811580, Lj5g3v1811600, Lj5g3v1813870, Lj5g3v1814930, Lj5g3v1816260, Lj5g3v1817280, Lj5g3v1853220, Lj5g3v1853250, Lj5g3v1864530, Lj5g3v1864550, Lj5g3v1865710,
Lj5g3v1866750, Lj5g3v1871840, Lj5g3v1872910, Lj5g3v1875220, Lj5g3v1900620, Lj5g3v1900630, Lj5g3v1903690, Lj5g3v1913730, Lj5g3v1913740, Lj5g3v1913750, Lj5g3v1913870, Lj5g3v1913890, Lj5g3v1913910, Lj5g3v1913940, Lj5g3v1913960, Lj5g3v1913970, Lj5g3v1913990, Lj5g3v1914030, Lj5g3v1914050, Lj5g3v1914100, Lj5g3v1927310, Lj5g3v1927380, Lj5g3v1939440, Lj5g3v1949740, Lj5g3v1949760,
Lj5g3v1950860, Lj5g3v1950920, Lj5g3v1950930, Lj5g3v1953040, Lj5g3v1960140, Lj5g3v1976470, Lj5g3v1999030, Lj5g3v1999270, Lj5g3v2013430, Lj5g3v2013600, Lj5g3v2013710, Lj5g3v2013820, Lj5g3v2013890, Lj5g3v2013900, Lj5g3v2013940, Lj5g3v2027120, Lj5g3v2027180, Lj5g3v2027190, Lj5g3v2027230, Lj5g3v2027250, Lj5g3v2029430, Lj5g3v2029440, Lj5g3v2029530, Lj5g3v2030810, Lj5g3v2045070,
Lj5g3v2045080, Lj5g3v2045090, Lj5g3v2045370, Lj5g3v2045380, Lj5g3v2045440, Lj5g3v2045450, Lj5g3v2045770, Lj5g3v2045810, Lj5g3v2045820, Lj5g3v2046000, Lj5g3v2046070, Lj5g3v2046120, Lj5g3v2057330, Lj5g3v2057440, Lj5g3v2057520, Lj5g3v2058570, Lj5g3v2058600, Lj5g3v2060740, Lj5g3v2060750, Lj5g3v2060770, Lj5g3v2060780, Lj5g3v2060790, Lj5g3v2062040, Lj5g3v2063080, Lj5g3v2099580,
Lj5g3v2099670, Lj5g3v2099720, Lj5g3v2099750, Lj5g3v2111940, Lj5g3v2111950, Lj5g3v2111980, Lj5g3v2111990, Lj5g3v2112150, Lj5g3v2112160, Lj5g3v2112330, Lj5g3v2113370, Lj5g3v2113580, Lj5g3v2133650, Lj5g3v2133720, Lj5g3v2133790, Lj5g3v2151520, Lj5g3v2153860, Lj5g3v2153970, Lj5g3v2166030, Lj5g3v2166270, Lj5g3v2169560, Lj5g3v2179620, Lj5g3v2179890, Lj5g3v2179900, Lj5g3v2179920,
Lj5g3v2179980, Lj5g3v2182420, Lj5g3v2182580, Lj5g3v2183810, Lj5g3v2216090, Lj5g3v2218230, Lj5g3v2237550, Lj5g3v2237560, Lj5g3v2237620, Lj5g3v2238690, Lj5g3v2240860, Lj5g3v2240890, Lj5g3v2241100, Lj5g3v2241260, Lj5g3v2242500, Lj5g3v2244900, Lj5g3v2246090, Lj5g3v2256180, Lj5g3v2257200, Lj5g3v2258320, Lj5g3v2258380, Lj5g3v2258390, Lj5g3v2258540, Lj5g3v2258610, Lj5g3v2259720,
Lj5g3v2260750, Lj5g3v2264090, Lj5g3v2288480, Lj5g3v2288540, Lj5g3v2288560, Lj5g3v2288680, Lj5g3v2288870, Lj5g3v2288950, Lj5g3v2297790, Lj5g3v2297860, Lj5g3v2297870, Lj5g3v2298050, Lj5g3v2298090, Lj5g3v2298170, Lj5g3v2298240, Lj5g3v2302940, Lj6g3v0000060, Lj6g3v0000070, Lj6g3v0000080, Lj6g3v0003390, Lj6g3v0003430, Lj6g3v0014540, Lj6g3v0024570, Lj6g3v0028840, Lj6g3v0028870,
Lj6g3v0028880, Lj6g3v0030020, Lj6g3v0040350, Lj6g3v0057790, Lj6g3v0057840, Lj6g3v0061030, Lj6g3v0085410, Lj6g3v0085420, Lj6g3v0096470, Lj6g3v0098560, Lj6g3v0098580, Lj6g3v0109740, Lj6g3v0132840, Lj6g3v0156050, Lj6g3v0156060, Lj6g3v0156080, Lj6g3v0180310, Lj6g3v0183680, Lj6g3v0183690, Lj6g3v0184210, Lj6g3v0184240, Lj6g3v0194500, Lj6g3v0204650, Lj6g3v0216840, Lj6g3v0217040,
Lj6g3v0217060, Lj6g3v0217170, Lj6g3v0270800, Lj6g3v0290860, Lj6g3v0291920, Lj6g3v0315140, Lj6g3v0315180, Lj6g3v0315190, Lj6g3v0353790, Lj6g3v0367990, Lj6g3v0390110, Lj6g3v0405290, Lj6g3v0410450, Lj6g3v0410510, Lj6g3v0433870, Lj6g3v0433900, Lj6g3v0435110, Lj6g3v0437190, Lj6g3v0440050, Lj6g3v0450070, Lj6g3v0462260, Lj6g3v0462270, Lj6g3v0462280, Lj6g3v0463420, Lj6g3v0463430,
Lj6g3v0468520, Lj6g3v0469640, Lj6g3v0469660, Lj6g3v0469780, Lj6g3v0486210, Lj6g3v0497370, Lj6g3v0508400, Lj6g3v0521650, Lj6g3v0521680, Lj6g3v0521690, Lj6g3v0521760, Lj6g3v0522770, Lj6g3v0523840, Lj6g3v0523920, Lj6g3v0523950, Lj6g3v0524010, Lj6g3v0524030, Lj6g3v0524080, Lj6g3v0528450, Lj6g3v0528460, Lj6g3v0528540, Lj6g3v0539610, Lj6g3v0551660, Lj6g3v0561850, Lj6g3v0574850,
Lj6g3v0574860, Lj6g3v0574990, Lj6g3v0575000, Lj6g3v0575010, Lj6g3v0585840, Lj6g3v0607080, Lj6g3v0607090, Lj6g3v0607180, Lj6g3v0607200, Lj6g3v0607210, Lj6g3v0607220, Lj6g3v0607230, Lj6g3v0609530, Lj6g3v0609540, Lj6g3v0609860, Lj6g3v0609870, Lj6g3v0635240, Lj6g3v0635320, Lj6g3v0636340, Lj6g3v0637390, Lj6g3v0647490, Lj6g3v0647500, Lj6g3v0647530, Lj6g3v0657910, Lj6g3v0673180,
Lj6g3v0714540, Lj6g3v0716620, Lj6g3v0727650, Lj6g3v0727690, Lj6g3v0727740, Lj6g3v0727850, Lj6g3v0727870, Lj6g3v0727880, Lj6g3v0727900, Lj6g3v0727910, Lj6g3v0728950, Lj6g3v0740000, Lj6g3v0740010, Lj6g3v0753230, Lj6g3v0753250, Lj6g3v0756850, Lj6g3v0760230, Lj6g3v0773890, Lj6g3v0773910, Lj6g3v0775950, Lj6g3v0775960, Lj6g3v0776000, Lj6g3v0776020, Lj6g3v0776080, Lj6g3v0776130,
Lj6g3v0777210, Lj6g3v0777230, Lj6g3v0777250, Lj6g3v0777260, Lj6g3v0778630, Lj6g3v0778660, Lj6g3v0778680, Lj6g3v0778700, Lj6g3v0779840, Lj6g3v0779870, Lj6g3v0802130, Lj6g3v0815560, Lj6g3v0815600, Lj6g3v0815740, Lj6g3v0815830, Lj6g3v0815870, Lj6g3v0815880, Lj6g3v0817950, Lj6g3v0819100, Lj6g3v0819120, Lj6g3v0830410, Lj6g3v0830430, Lj6g3v0857790, Lj6g3v0857800, Lj6g3v0859000,
Lj6g3v0869180, Lj6g3v0870190, Lj6g3v0870200, Lj6g3v0873270, Lj6g3v0886420, Lj6g3v0896440, Lj6g3v0896520, Lj6g3v0896530, Lj6g3v0896540, Lj6g3v0896560, Lj6g3v0896570, Lj6g3v0898620, Lj6g3v0898630, Lj6g3v0898640, Lj6g3v0898660, Lj6g3v0898670, Lj6g3v0920060, Lj6g3v0920140, Lj6g3v0920230, Lj6g3v0920280, Lj6g3v0920370, Lj6g3v0920390, Lj6g3v0920910, Lj6g3v0920920, Lj6g3v0925650,
Lj6g3v0925660, Lj6g3v0925770, Lj6g3v0925810, Lj6g3v0925840, Lj6g3v0927620, Lj6g3v0927680, Lj6g3v0927840, Lj6g3v0928970, Lj6g3v0933450, Lj6g3v0933460, Lj6g3v0959360, Lj6g3v0959400, Lj6g3v0961540, Lj6g3v1008120, Lj6g3v1008140, Lj6g3v1018240, Lj6g3v1018370, Lj6g3v1028680, Lj6g3v1028720, Lj6g3v1038810, Lj6g3v1048870, Lj6g3v1048900, Lj6g3v1049040, Lj6g3v1049070, Lj6g3v1050160,
Lj6g3v1050170, Lj6g3v1050190, Lj6g3v1052410, Lj6g3v1065730, Lj6g3v1065840, Lj6g3v1065850, Lj6g3v1065890, Lj6g3v1066040, Lj6g3v1066050, Lj6g3v1066060, Lj6g3v1067110, Lj6g3v1077140, Lj6g3v1077310, Lj6g3v1077350, Lj6g3v1077620, Lj6g3v1077680, Lj6g3v1077980, Lj6g3v1077990, Lj6g3v1078000, Lj6g3v1078140, Lj6g3v1078150, Lj6g3v1078160, Lj6g3v1078200, Lj6g3v1078420, Lj6g3v1088830,
Lj6g3v1088920, Lj6g3v1089020, Lj6g3v1090150, Lj6g3v1092220, Lj6g3v1093280, Lj6g3v1093290, Lj6g3v1093400, Lj6g3v1093410, Lj6g3v1093420, Lj6g3v1093540, Lj6g3v1093600, Lj6g3v1093670, Lj6g3v1094860, Lj6g3v1104910, Lj6g3v1104940, Lj6g3v1104990, Lj6g3v1116220, Lj6g3v1126240, Lj6g3v1126330, Lj6g3v1138580, Lj6g3v1139650, Lj6g3v1162870, Lj6g3v1162880, Lj6g3v1162930, Lj6g3v1177210,
Lj6g3v1177320, Lj6g3v1201210, Lj6g3v1211500, Lj6g3v1211840, Lj6g3v1211960, Lj6g3v1214010, Lj6g3v1227340, Lj6g3v1239570, Lj6g3v1249670, Lj6g3v1270780, Lj6g3v1302920, Lj6g3v1302950, Lj6g3v1313040, Lj6g3v1313050, Lj6g3v1314090, Lj6g3v1315120, Lj6g3v1319710, Lj6g3v1329830, Lj6g3v1333160, Lj6g3v1333190, Lj6g3v1333240, Lj6g3v1334260, Lj6g3v1355440, Lj6g3v1356460, Lj6g3v1357540,
Lj6g3v1358620, Lj6g3v1372070, Lj6g3v1372090, Lj6g3v1382200, Lj6g3v1382210, Lj6g3v1382230, Lj6g3v1382350, Lj6g3v1392610, Lj6g3v1416990, Lj6g3v1432250, Lj6g3v1432260, Lj6g3v1432270, Lj6g3v1443340, Lj6g3v1443350, Lj6g3v1443360, Lj6g3v1443470, Lj6g3v1444500, Lj6g3v1445610, Lj6g3v1448670, Lj6g3v1462900, Lj6g3v1463950, Lj6g3v1463960, Lj6g3v1463990, Lj6g3v1468240, Lj6g3v1468260,
Lj6g3v1491470, Lj6g3v1513780, Lj6g3v1513810, Lj6g3v1525940, Lj6g3v1525950, Lj6g3v1537040, Lj6g3v1538060, Lj6g3v1538100, Lj6g3v1549210, Lj6g3v1559330, Lj6g3v1559340, Lj6g3v1589760, Lj6g3v1618260, Lj6g3v1618350, Lj6g3v1618360, Lj6g3v1629470, Lj6g3v1629720, Lj6g3v1630000, Lj6g3v1653290, Lj6g3v1653350, Lj6g3v1676430, Lj6g3v1690540, Lj6g3v1690560, Lj6g3v1691320, Lj6g3v1691350,
Lj6g3v1692380, Lj6g3v1692520, Lj6g3v1692530, Lj6g3v1692720, Lj6g3v1693370, Lj6g3v1693530, Lj6g3v1693540, Lj6g3v1693560, Lj6g3v1693570, Lj6g3v1693740, Lj6g3v1693920, Lj6g3v1694970, Lj6g3v1708470, Lj6g3v1721620, Lj6g3v1722670, Lj6g3v1742790, Lj6g3v1753080, Lj6g3v1753290, Lj6g3v1753300, Lj6g3v1776640, Lj6g3v1786780, Lj6g3v1787830, Lj6g3v1789910, Lj6g3v1790930, Lj6g3v1812040,
Lj6g3v1812150, Lj6g3v1812180, Lj6g3v1825290, Lj6g3v1873570, Lj6g3v1876730, Lj6g3v1879910, Lj6g3v1879960, Lj6g3v1879980, Lj6g3v1880000, Lj6g3v1880010, Lj6g3v1880040, Lj6g3v1880300, Lj6g3v1886550, Lj6g3v1886560, Lj6g3v1887880, Lj6g3v1887890, Lj6g3v1887910, Lj6g3v1887930, Lj6g3v1887940, Lj6g3v1898140, Lj6g3v1900250, Lj6g3v1900290, Lj6g3v1915620, Lj6g3v1915630, Lj6g3v1915640,
Lj6g3v1915650, Lj6g3v1915850, Lj6g3v1916010, Lj6g3v1918200, Lj6g3v1918230, Lj6g3v1918290, Lj6g3v1931430, Lj6g3v1931440, Lj6g3v1931460, Lj6g3v1931480, Lj6g3v1934030, Lj6g3v1934100, Lj6g3v1946330, Lj6g3v1946460, Lj6g3v1965300, Lj6g3v1966420, Lj6g3v1966450, Lj6g3v1966830, Lj6g3v1969170, Lj6g3v1984560, Lj6g3v1984660, Lj6g3v1995890, Lj6g3v2006140, Lj6g3v2006230, Lj6g3v2006430,
Lj6g3v2006620, Lj6g3v2006840, Lj6g3v2017350, Lj6g3v2017360, Lj6g3v2017370, Lj6g3v2017380, Lj6g3v2017500, Lj6g3v2017570, Lj6g3v2017640, Lj6g3v2019730, Lj6g3v2043190, Lj6g3v2043280, Lj6g3v2044490, Lj6g3v2044680, Lj6g3v2055760, Lj6g3v2056800, Lj6g3v2066920, Lj6g3v2078170, Lj6g3v2079230, Lj6g3v2079260, Lj6g3v2082560, Lj6g3v2116880, Lj6g3v2130150, Lj6g3v2156540, Lj6g3v2156550,
Lj6g3v2158590, Lj6g3v2171900, Lj6g3v2171910, Lj6g3v2192180, Lj6g3v2192230, Lj6g3v2192280, Lj6g3v2193410, Lj6g3v2193500, Lj6g3v2203700, Lj6g3v2204820, Lj6g3v2204860, Lj6g3v2206940, Lj6g3v2218320, Lj6g3v2218650, Lj6g3v2218870, Lj6g3v2245590, Lj6g3v2274350, Lj6g3v2275170, Lj6g3v2275210, Lj6g3v2275230, Lj6g3v2275240
